# Spata20
Organism: Mus musculus (translated from human by orthology)
Evidence: text mining, prediction, high-throughput screens or automatic expansion of pathway diagrams; not curated as such by hand
Identifier: Q80YT5
Protein name: Spermatogenesis-associated protein 20

Text-mined or predicted regulation:
Transcription factors without a cited paper, each regulates transcription of Spata20: Ctcf [ENCODE-proximal, PAZAR, DoRothEA confidence D]; E2f4, Esr1, Foxa1, Hnf4a, Mitf, Tfap2c [PAZAR, DoRothEA confidence D]; Egr1 [JASPAR, PAZAR, DoRothEA confidence C]; Rad21, Znf263 [ENCODE-proximal]; Sox9, Sp4 [ReMap, DoRothEA confidence D]